Organism: Ancylobacter aquaticus. Proteins placed by automatic annotation (unreviewed entries).

Member: glutathione gamma-glutamate hydrolase (EC 3.4.19.13); gamma-glutamyltransferase (EC 2.3.2.2). Genes: EV667_2900 (A0A4V6NDM1)
  glutathione + H2O = L-cysteinylglycine + L-glutamate [RHEA:28807]
  an N-terminal (5-L-glutamyl)-[peptide] + an alpha-amino acid = 5-L-glutamyl amino acid + an N-terminal L-alpha-aminoacyl-[peptide] [RHEA:23904]
  an S-substituted glutathione + H2O = an S-substituted L-cysteinylglycine + L-glutamate [RHEA:59468]

Pathway: glutathione metabolism (sulfur metabolism) in Ancylobacter aquaticus.
